# Folate biosynthesis - Paracoccidioides lutzii Pb01
KEGG pathway pbl00790
Organism: Paracoccidioides lutzii Pb01 (Eukaryotes > Fungi > Ascomycetes > Eurotiomycetes)
The steps and any description are KEGG's general ones. This genome's genes are matched to them by orthology.
Class: Metabolism > Metabolism of cofactors and vitamins

[Tetrahydrofolate biosynthesis, GTP => THF (module M00126, partly present)]
(1) GTP => Formamidopyrimidine nucleoside triphosphate. GTP + H2O <=> Formamidopyrimidine nucleoside triphosphate (R00428, EC 3.5.4.16). Catalysed by GTP cyclohydrolase IA: PAAG_04343.
(2) Formamidopyrimidine nucleoside triphosphate => 2,5-Diaminopyrimidine nucleoside triphosphate. Formamidopyrimidine nucleoside triphosphate + H2O <=> 2,5-Diaminopyrimidine nucleoside triphosphate + Formate (R05046, EC 3.5.4.16). Catalysed by GTP cyclohydrolase IA: PAAG_04343.
(3) 2,5-Diaminopyrimidine nucleoside triphosphate <=> 2,5-Diamino-6-(5'-triphosphoryl-3',4'-trihydroxy-2'-oxopentyl)-amino-4-oxopyrimidine (R05048, EC 3.5.4.16). Catalysed by GTP cyclohydrolase IA: PAAG_04343.
(4) 2,5-Diamino-6-(5'-triphosphoryl-3',4'-trihydroxy-2'-oxopentyl)-amino-4-oxopyrimidine => 7,8-Dihydroneopterin 3'-triphosphate. 7,8-Dihydroneopterin 3'-triphosphate + H2O <=> 2,5-Diamino-6-(5'-triphosphoryl-3',4'-trihydroxy-2'-oxopentyl)-amino-4-oxopyrimidine (R04639, EC 3.5.4.16). Catalysed by GTP cyclohydrolase IA: PAAG_04343.
(5) 7,8-Dihydroneopterin 3'-triphosphate => Dihydroneopterin phosphate. Reaction R04638. No gene is listed for this step.
(6) Dihydroneopterin phosphate => 7,8-Dihydroneopterin. Reaction R04621. No gene is listed for this step.
  Alternative to steps 5-6: 7,8-Dihydroneopterin 3'-triphosphate => 7,8-Dihydroneopterin. 7,8-Dihydroneopterin 3'-triphosphate + 3 H2O <=> 7,8-Dihydroneopterin + 3 Orthophosphate (R04620, EC 3.1.3.1). Catalysed by alkaline phosphatase: PAAG_06780; alkaline phosphatase D: PAAG_06179, PAAG_02496, PAAG_04262 (PAAG_11827).
(7) 7,8-Dihydroneopterin => 6-(Hydroxymethyl)-7,8-dihydropterin. Reaction R03504. No gene is listed for this step.
(8) 6-(Hydroxymethyl)-7,8-dihydropterin => 6-Hydroxymethyl-7,8-dihydropterin diphosphate. ATP + 6-(Hydroxymethyl)-7,8-dihydropterin <=> AMP + 6-Hydroxymethyl-7,8-dihydropterin diphosphate (R03503, EC 2.7.6.3). Catalysed by 2-amino-4-hydroxy-6-hydroxymethyldihydropteridine diphosphokinase / dihydropteroate synthase: PAAG_01324.
(9) From the product of step 7: 6-(Hydroxymethyl)-7,8-dihydropterin => Dihydropteroate. 6-(Hydroxymethyl)-7,8-dihydropterin + 4-Aminobenzoate <=> Dihydropteroate + H2O (R03066, EC 2.5.1.15). Catalysed by 2-amino-4-hydroxy-6-hydroxymethyldihydropteridine diphosphokinase / dihydropteroate synthase: PAAG_01324.
(10) From the product of step 8: 6-Hydroxymethyl-7,8-dihydropterin diphosphate => Dihydropteroate. 6-Hydroxymethyl-7,8-dihydropterin diphosphate + 4-Aminobenzoate <=> Diphosphate + Dihydropteroate (R03067, EC 2.5.1.15). Catalysed by 2-amino-4-hydroxy-6-hydroxymethyldihydropteridine diphosphokinase / dihydropteroate synthase: PAAG_01324.
(11) Dihydropteroate => Dihydrofolate. ATP + Dihydropteroate + L-Glutamate <=> ADP + Orthophosphate + Dihydrofolate (R02237, EC 6.3.2.12, 6.3.2.17). Catalysed by folylpolyglutamate synthase: PAAG_07205, PAAG_11708; dihydrofolate synthase: PAAG_07676.
(12) Dihydrofolate <=> Tetrahydrofolate. Tetrahydrofolate + NAD+ <=> Dihydrofolate + NADH + H+ (R00936, EC 1.5.1.3). Catalysed by dihydrofolate reductase: PAAG_08913. Alternatively: Tetrahydrofolate + NADP+ <=> Dihydrofolate + NADPH + H+ (R00939, EC 1.5.1.3). Catalysed by dihydrofolate reductase: PAAG_08913.

[Molybdenum cofactor biosynthesis, GTP => molybdenum cofactor (module M00880, partly present)]
(1) GTP => (8S)-3',8-Cyclo-7,8-dihydroguanosine 5'-triphosphate. GTP + S-Adenosyl-L-methionine + Reduced acceptor <=> (8S)-3',8-Cyclo-7,8-dihydroguanosine 5'-triphosphate + 5'-Deoxyadenosine + L-Methionine + Acceptor (R09394, EC 4.1.99.22). Catalysed by GTP 3',8-cyclase: PAAG_08545.
(2) (8S)-3',8-Cyclo-7,8-dihydroguanosine 5'-triphosphate => Precursor Z. Reaction R11372. No gene is listed for this step.
(3) Precursor Z => Molybdopterin. Precursor Z + 2 Thiocarboxy-[sulfur-carrier protein] <=> Molybdopterin + 2 Sulfur-carrier protein (R09395, EC 2.8.1.12). Catalysed by molybdopterin synthase catalytic subunit: PAAG_06671.
(4) Molybdopterin => Adenylated molybdopterin. ATP + Molybdopterin <=> Diphosphate + Adenylated molybdopterin (R09726, EC 2.7.7.75). Catalysed by gephyrin: PAAG_03898.
(5) Adenylated molybdopterin => Molybdoenzyme molybdenum cofactor. Adenylated molybdopterin + Molybdate <=> Molybdoenzyme molybdenum cofactor + AMP + H2O (R09735, EC 2.10.1.1). Catalysed by gephyrin: PAAG_03898.

[Further reactions]
  GTP => 2,5-Diamino-6-(5-phospho-D-ribosylamino)pyrimidin-4(3H)-one. GTP + 4 H2O <=> Formate + 2,5-Diamino-6-(5-phospho-D-ribosylamino)pyrimidin-4(3H)-one + 2 Orthophosphate (R00425, EC 3.5.4.25). Catalysed by GTP cyclohydrolase II: PAAG_00559.
  4-(beta-D-Ribofuranosyl)aniline 5'-phosphate + 6-Hydroxymethyl-7,8-dihydropterin diphosphate => N-[(7,8-Dihydropterin-6-yl)methyl]-4-(beta-D-ribofuranosyl)aniline 5'-phosphate. 6-Hydroxymethyl-7,8-dihydropterin diphosphate + 4-(beta-D-Ribofuranosyl)aniline 5'-phosphate <=> N-[(7,8-Dihydropterin-6-yl)methyl]-4-(beta-D-ribofuranosyl)aniline 5'-phosphate + Diphosphate (R10339, EC 2.5.1.105). Catalysed by 7,8-dihydropterin-6-yl-methyl-4-(beta-D-ribofuranosyl)aminobenzene 5'-phosphate synthase: PAAG_01420.
  Dihydrofolate <=> Folate. Dihydrofolate + NAD+ <=> Folate + NADH + H+ (R02235, EC 1.5.1.3). Catalysed by dihydrofolate reductase: PAAG_08913.
  Folate => Tetrahydrofolate. Tetrahydrofolate + 2 NAD+ <=> Folate + 2 NADH + 2 H+ (R00937, EC 1.5.1.3). Catalysed by dihydrofolate reductase: PAAG_08913.
  Tetrahydrofolate <=> THF-L-glutamate. ATP + Tetrahydrofolate + L-Glutamate <=> ADP + Orthophosphate + THF-L-glutamate (R00942, EC 6.3.2.17). Catalysed by folylpolyglutamate synthase: PAAG_07205, PAAG_11708.
  Folate => Tetrahydrofolate. Tetrahydrofolate + 2 NADP+ <=> Folate + 2 NADPH + 2 H+ (R00940, EC 1.5.1.3). Catalysed by dihydrofolate reductase: PAAG_08913.
  Dihydrofolate <=> Folate. Dihydrofolate + NADP+ <=> Folate + NADPH + H+ (R02236, EC 1.5.1.3). Catalysed by dihydrofolate reductase: PAAG_08913.
  4a-Hydroxytetrahydrobiopterin => Dihydrobiopterin. 4a-Hydroxytetrahydrobiopterin <=> Dihydrobiopterin + H2O (R04734, EC 4.2.1.96). Catalysed by 4a-hydroxytetrahydrobiopterin dehydratase: PAAG_06922 (PAAG_12300).
  7,8-Dihydrobiopterin => Tetrahydrobiopterin. Tetrahydrobiopterin + NADP+ <=> 7,8-Dihydrobiopterin + NADPH + H+ (R11765, EC 1.5.1.3). Catalysed by dihydrofolate reductase: PAAG_08913.
  Molybdoenzyme molybdenum cofactor => Thio-molybdenum cofactor. Molybdoenzyme molybdenum cofactor + L-Cysteine + Reduced acceptor + H+ <=> Thio-molybdenum cofactor + L-Alanine + H2O + Acceptor (R11583, EC 2.8.1.9). Catalysed by molybdenum cofactor sulfurtransferase: PAAG_03275, PAAG_01323.
  Chorismate => 4-Amino-4-deoxychorismate. Chorismate + L-Glutamine <=> 4-Amino-4-deoxychorismate + L-Glutamate (R01716, EC 2.6.1.85). Catalysed by para-aminobenzoate synthetase: PAAG_03540.
  4-Amino-4-deoxychorismate => 4-Aminobenzoate. 4-Amino-4-deoxychorismate <=> 4-Aminobenzoate + Pyruvate (R05553, EC 4.1.3.38). Catalysed by 4-amino-4-deoxychorismate lyase: PAAG_03395, PAAG_03388.
  THF-polyglutamate <=> THF-polyglutamate. ATP + THF-polyglutamate(n) + L-Glutamate <=> ADP + Orthophosphate + THF-polyglutamate(n+1) (R04241, EC 6.3.2.17). Catalysed by folylpolyglutamate synthase: PAAG_07205, PAAG_11708.

[Compounds on the reference map, across all species]
GTP; Tetrahydrofolate; 5-Phospho-alpha-D-ribose 1-diphosphate; 4-Hydroxybenzoate; Chorismate; Glycolaldehyde; Dihydrobiopterin; Tetrahydrobiopterin; Dihydrofolate; Folate; 4-Aminobenzoate; Sepiapterin; Dihydropteroate; 5,6,7,8-Tetrahydromethanopterin; 6-(Hydroxymethyl)-7,8-dihydropterin; 2,5-Diamino-6-(5-phospho-D-ribosylamino)pyrimidin-4(3H)-one; Pyrimidodiazepine; 7,8-Dihydrobiopterin; THF-polyglutamate; 6-Pyruvoyltetrahydropterin; 6-Lactoyl-5,6,7,8-tetrahydropterin; 6-Hydroxymethyl-7,8-dihydropterin diphosphate; 7,8-Dihydroneopterin; 7,8-Dihydroneopterin 3'-triphosphate; Formamidopyrimidine nucleoside triphosphate; 2,5-Diaminopyrimidine nucleoside triphosphate; Molybdopterin; Dihydroneopterin phosphate; Neopterin; 7,8-Dihydromethanopterin; 2,5-Diamino-6-(5'-triphosphoryl-3',4'-trihydroxy-2'-oxopentyl)-amino-4-oxopyrimidine; Biopterin; THF-L-glutamate; 4-Amino-4-deoxychorismate; 4a-Hydroxytetrahydrobiopterin; 7-Cyano-7-carbaguanine; 7-Aminomethyl-7-carbaguanine; Molybdoenzyme molybdenum cofactor; Precursor Z; Tetrahydrosarcinapterin; Adenylated molybdopterin; Guanylyl molybdenum cofactor; 6-Carboxy-5,6,7,8-tetrahydropterin; 7-Carboxy-7-carbaguanine; L-threo-Tetrahydrobiopterin; 4-(beta-D-Ribofuranosyl)aniline 5'-phosphate; N-[(7,8-Dihydropterin-6-yl)methyl]-4-(beta-D-ribofuranosyl)aniline 5'-phosphate; 7,8-Dihydroneopterin 2'-phosphate; 7,8-Dihydroneopterin 2',3'-cyclic phosphate; 5,6,7,8-Tetrahydromonapterin; 7,8-Dihydromonapterin; 7,8-Dihydroxanthopterin; 7,8-Dihydromonapterin 3'-triphosphate; 4-(beta-D-Ribofuranosyl)phenol 5'-phosphate; (8S)-3',8-Cyclo-7,8-dihydroguanosine 5'-triphosphate; Cytidylyl molybdenum cofactor; Thio-molybdenum cofactor; 6-(1'-Hydroxy-2'-oxopropyl)-tetrahydropterin

[Related pathways]
  Purine metabolism; Phenylalanine, tyrosine and tryptophan biosynthesis; One carbon pool by folate; Methane metabolism
